CTP biosynthesis via de novo pathway in Paraburkholderia ribeironis

Class: Pyrimidine metabolism. Proteins placed by automatic annotation (unreviewed entries).

Sub-pathway: UDP from UMP (UMPK route)
Step 1 of 1: UMP kinase (EC 2.7.4.22). Genes: pyrH (BN2475_120121, A0A1N7RSG0)
  UMP + ATP = UDP + ADP [RHEA:24400]

Sub-pathway: CTP from UDP
Step 2 of 2: CTP synthase (glutamine hydrolyzing) (EC 6.3.4.2). Genes: BN2475_710054 (A0A1N7SI69)
  UTP + L-glutamine + ATP + H2O = CTP + L-glutamate + ADP + phosphate + 2 H(+) [RHEA:26426]
Step 2 of 2: CTP synthase (glutamine hydrolyzing) (EC 6.3.4.2). Genes: pyrG (BN2475_120245, A0A1N7RS11)
  UTP + L-glutamine + ATP + H2O = CTP + L-glutamate + ADP + phosphate + 2 H(+) [RHEA:26426]
  L-glutamine + H2O = L-glutamate + NH4(+) [RHEA:15889]
  UTP + NH4(+) + ATP = CTP + ADP + phosphate + 2 H(+) [RHEA:16597]
